Organism: Podarcis muralis. Proteins placed by automatic annotation (unreviewed entries).

Sub-pathway: L-arginine from L-ornithine and carbamoyl phosphate
Step 2 of 3: argininosuccinate synthase (EC 6.3.4.5). Genes: ASS1 (A0A670KGB4)
  L-citrulline + L-aspartate + ATP = 2-(N(omega)-L-arginino)succinate + AMP + diphosphate + H(+) [RHEA:10932]

Pathway: L-arginine biosynthesis (amino-acid biosynthesis) in Podarcis muralis.
